Chromatin organisation > nucleosome remodeling > SWI/SNF chromatin remodeling complexes > core modules > component ARP7
Erigeron canadensis, MapMan bin assignment (PLAZA 5.0)

Identifier: 12.4.1.1.4
Parent bin: Chromatin organisation > nucleosome remodeling > SWI/SNF chromatin remodeling complexes > core modules

Genes assigned to this bin (1):
- ECA238G4053
